Organism: Daucus carota subsp. Sativus
Source: CarrotCyc enzyme list, placed on PMN pathways by enzyme name (computationally predicted pathway/genome database)

Reactions in order:
1. (2S)-eriodictyol + a reduced [NADPH-hemoprotein reductase] + dioxygen + H+ => 2-hydroxyeriodictyol + an oxidized [NADPH-hemoprotein reductase] + H2O (EC 1.14.14.162)
   no enzyme is linked to this step in the database
2. 2-hydroxyeriodictyol <=> 1-(3,4-dihydroxyphenyl)-3-(2,4,6-trihydroxyphenyl)propane-1,3-dione + H+ (spontaneous)
3. UDP-α-D-glucose + 1-(3,4-dihydroxyphenyl)-3-(2,4,6-trihydroxyphenyl)propane-1,3-dione => 1-(3,4-dihydroxyphenyl)-3-(3-C-glucosyl-2,4,6-trihydroxyphenyl)propane-1,3-dione + UDP + H+ (EC 2.4.1.360)
   enzyme: 1-(3,4-dihydroxyphenyl)-3-(2,4,6-trihydroxyphenyl)propane-1,3-dione 3-C-glucosyltransferase, encoded by DCAR_025404, DCAR_021666
4. 1-(3,4-dihydroxyphenyl)-3-(3-C-glucosyl-2,4,6-trihydroxyphenyl)propane-1,3-dione => isoorientin + H2O (EC 4.2.1.M14)
   no enzyme is linked to this step in the database
5. 1-(3,4-dihydroxyphenyl)-3-(3-C-glucosyl-2,4,6-trihydroxyphenyl)propane-1,3-dione => orientin + H2O (EC 4.2.1.M14)
   no enzyme is linked to this step in the database
   follows step 3

Genes (2): DCAR_025404, DCAR_021666

The pathway described above is: eriodictyol C-glucosylation

Identifier: PWY-7188
Synonyms: eriodictyol C-glucosylation
Pathway class: Flavone Biosynthesis
Linked pathways: (2S)-eriodictyol -> luteolin biosynthesis
Expected taxonomic range: Viridiplantae
Expected taxonomic range: Viridiplantae
References: PMID 17404902, 1824129, 16651765, 12026171, 11172671, 20647377, 19411659, 16494903

Summary (from the reference record of this pathway):
C-glycosides are widespread in the plant kingdom and have been shown to occur in at least 20 families of angiosperms. Moreover, they have also been found in insects and microbes [PMID 17404902] and are attributed to a broad range of biological activities. They act as antioxidants [PMID 1824129], show antimicrobial activity [PMID 16651765], facilitate mycorrhizal symbioses [PMID 12026171], screen and protect from UV and are valuable agents in preventing lipoprotein oxidation and cancer development [PMID 11172671] in humans. C-glycosideflavonoids represent the largest group of C-glycosides and are especially dominant in cereals such as maize, wheat and rice [PMID 17404902]. The special attachment of the aglycone directly to the C1 of the pyranose ring of a sugar confers high structural stability to the C-glycosides which even withstand acidic treatment. The pathway has been shown to proceed via 2-hydroxyflavanone precursors. This first committed reaction of the pathway is catalyzed by a flavanone 2-hydroxylase which hydoxylates the corresponding flavanones [PMID 20647377]. The C-glycosyltransferase only acts on the open form of the 2-hydroxyflavanones, i.e. dibenzoylmethane tautomers which are subsequently glycosylated in either the 6C or 8C position of the A ring [PMID 19411659]. In vitro experiments showed that upon acidic treatment the 2-hydroxyflavanone glucosides were dehydrated to the corresponding flavones forming a mixture of 6C and 8C-glycosylflavones. However, in planta experiments demonstrated the existence of a C-glycosylflavanone dehydratase which preferentially catalyzed the formation of 6C-glycosylflavones [PMID 19411659]. C-glycosylflavones extracted from rice revealed a pattern of β-D-glucose attached to 6C and β-D-arabinopyranose attached to 8C of the A-ring whereas in wheat the pattern was β-D-glucose in 6C and β-D-xylopyranose in the 8C position [PMID 16494903]. To date the characterized C-glycosyltransferases only act on UDP-α-D-glucose in vitro [PMID 19411659] and the question whether or not one or more C-glycosyltransferases are involved in the pathway remains to be shown. Besides orientin and isoorientin various other C-glycosylflavones in cereals are produced from either (2S)-naringenin (see C-glycosylflavone biosynthesis I) or (2S)-pinocembrin (see C-glycosylflavone biosynthesis III).
